Organism: Paracoccus aminophilus JCM 7686. Proteins placed by automatic annotation (unreviewed entries).

Sub-pathway: AMP from ADP
Step 1 of 1: adenylate kinase (EC 2.7.4.3). Genes: adk (JCM7686_3187, S5YFG2)
  AMP + ATP = 2 ADP [RHEA:12973]

Sub-pathway: AMP from adenine
Step 1 of 1: adenine phosphoribosyltransferase (EC 2.4.2.7). Genes: apt (JCM7686_2373, S5YDB0)
  AMP + diphosphate = 5-phospho-alpha-D-ribose 1-diphosphate + adenine [RHEA:16609]

Pathway: AMP biosynthesis via salvage pathway (purine metabolism) in Paracoccus aminophilus JCM 7686.
